One subsystem of EMBL GEMs Streptococcus didelphis DSM 15616, a genome-scale metabolic model of Streptococcus didelphis DSM 15616: 3 reactions and 2 genes.
The model file names no subsystems; reactions are grouped by the subsystem or pathway that their identifiers have in BiGG, VMH, KEGG or MetaCyc, so a group may be only a fragment of its pathway.

1. DCMP deaminase, EC 3.5.4.12
   DCMP + H+ + H2O ⇌ DUMP + Ammonium  (cytosol)
   Genes: A3GU_RS0105620 [WP_026216460_1]

2. ITP:cytidine 5'-phosphotransferase, EC 2.7.1.48
   Cytidine + ITP → CMP + H+ + IDP  (cytosol)
   Genes: udk [WP_018366229_1]

3. Uridine kinase (ITP:Uridine), EC 2.7.1.48
   ITP + Uridine → H+ + IDP + UMP  (cytosol)
   Genes: udk [WP_018366229_1]

Subsystem: Pyrimidine metabolism